MapMan bin: DNA damage response > mismatch repair (MMR) > MLH1-PMS1 heterodimer > component PMS1
Species: Brassica napus
Database: MapMan bin assignment (PLAZA 5.0)
Identifier: 14.7.2.2
Parent bin: DNA damage response > mismatch repair (MMR) > MLH1-PMS1 heterodimer

Genes assigned to this bin (2):
- A02p24750
- C02p39050
